Isopentenyl diphosphate biosynthesis via DXP pathway in Clostridium chauvoei JF4335

Class: Isoprenoid biosynthesis. Proteins placed by automatic annotation (unreviewed entries).

Sub-pathway: isopentenyl diphosphate from 1-deoxy-D-xylulose 5-phosphate
Step 1 of 6: 1-deoxy-D-xylulose-5-phosphate reductoisomerase (EC 1.1.1.267). Genes: dxr (CCH01_12400, S6EQW0)
  2-C-methyl-D-erythritol 4-phosphate + NADP(+) = 1-deoxy-D-xylulose 5-phosphate + NADPH + H(+) [RHEA:13717]
Step 2 of 6: 2-C-methyl-D-erythritol 4-phosphate cytidylyltransferase (EC 2.7.7.60). Genes: ispD (CCH01_02110, S6F303)
  2-C-methyl-D-erythritol 4-phosphate + CTP + H(+) = 4-CDP-2-C-methyl-D-erythritol + diphosphate [RHEA:13429]
Step 3 of 6: 4-(cytidine 5'-diphospho)-2-C-methyl-D-erythritol kinase (EC 2.7.1.148). Genes: ispE (CCH01_23320, A0A1U6JPQ8)
  4-CDP-2-C-methyl-D-erythritol + ATP = 4-CDP-2-C-methyl-D-erythritol 2-phosphate + ADP + H(+) [RHEA:18437]
Step 4 of 6: 2-C-methyl-D-erythritol 2,4-cyclodiphosphate synthase (EC 4.6.1.12). Genes: ispF (CCH01_24430, S6FIV9)
  4-CDP-2-C-methyl-D-erythritol 2-phosphate = 2-C-methyl-D-erythritol 2,4-cyclic diphosphate + CMP [RHEA:23864]
Step 5 of 6: (E)-4-hydroxy-3-methylbut-2-enyl-diphosphate synthase (flavodoxin) (EC 1.17.7.3). Genes: ispG (CCH01_12420, S6EK50)
  (2E)-4-hydroxy-3-methylbut-2-enyl diphosphate + oxidized [flavodoxin] + H2O + 2 H(+) = 2-C-methyl-D-erythritol 2,4-cyclic diphosphate + reduced [flavodoxin] [RHEA:43604]
Step 6 of 6: 4-hydroxy-3-methylbut-2-enyl diphosphate reductase (EC 1.17.7.4). Genes: ispH (CCH01_13790, S6F9L7)
  isopentenyl diphosphate + 2 oxidized [2Fe-2S]-[ferredoxin] + H2O = (2E)-4-hydroxy-3-methylbut-2-enyl diphosphate + 2 reduced [2Fe-2S]-[ferredoxin] + 2 H(+) [RHEA:24488]
  dimethylallyl diphosphate + 2 oxidized [2Fe-2S]-[ferredoxin] + H2O = (2E)-4-hydroxy-3-methylbut-2-enyl diphosphate + 2 reduced [2Fe-2S]-[ferredoxin] + 2 H(+) [RHEA:24825]
